Protein biosynthesis > ribosome biogenesis > ribosome assembly
Actinidia chinensis, MapMan bin assignment (PLAZA 5.0)

Identifier: 17.1.4
Parent bin: Protein biosynthesis > ribosome biogenesis
Child terms with annotated genes: Protein biosynthesis > ribosome biogenesis > ribosome assembly > ribosomal protein arginine N-methyltransferase (PRMT3) (2)

Protein biosynthesis > ribosome biogenesis > ribosome assembly > ribosomal protein arginine N-methyltransferase (PRMT3) (2):
Actinidia01687 Actinidia10146
